One subsystem of AGORA2 Haemophilus sputorum HK 2154, a genome-scale metabolic model of Haemophilus sputorum HK 2154, version 2.01: 12 reactions and 14 genes.
Reactions are grouped by the subsystem they have in other AGORA2 strains.

1. 3-deoxy-D-arabino-heptulosonate 7-phosphate synthetase, EC 4.1.2.15
   D-Erythrose 4-phosphate + H2O + Phosphoenolpyruvate -> 2-Dehydro-3-deoxy-D-arabino-heptonate 7-phosphate + phosphate  (cytoplasm)
   Genes: unknown gene and (aroG [HMPREF1128_RS03975] or HMPREF1128_RS05650) and unknown gene

2. 3-dehydroquinate synthase, EC 4.2.3.4
   2-Dehydro-3-deoxy-D-arabino-heptonate 7-phosphate -> 3-Dehydroquinate + phosphate  (cytoplasm)
   Genes: aroB [HMPREF1128_RS05690] or aroB [WP_007525129.1]

3. 3-dehydroquinate dehydratase, irreversible, EC 4.2.1.10
   3-Dehydroquinate -> 3-Dehydroshikimate + H2O  (cytoplasm)
   Genes: aroQ [HMPREF1128_RS09530] or aroQ [WP_007526895.1]

4. shikimate dehydrogenase, EC 1.1.1.25
   3-Dehydroshikimate + H+ + NADPH <-> NADP+ + Shikimate  (cytoplasm)
   Genes: aroE [HMPREF1128_RS02245] or aroE [WP_007523850.1]

5. shikimate kinase, EC 2.7.1.71
   ATP + Shikimate -> ADP + H+ + Shikimate 5-phosphate  (cytoplasm)
   Genes: 1078483.3.1137_1.peg

6. 3-phosphoshikimate 1-carboxyvinyltransferase, EC 2.5.1.19
   Phosphoenolpyruvate + Shikimate 5-phosphate <-> 5-O-(1-Carboxyvinyl)-3-phosphoshikimate + phosphate  (cytoplasm)
   Genes: 1078483.3.790.peg

7. chorismate synthase, EC 4.2.3.5
   5-O-(1-Carboxyvinyl)-3-phosphoshikimate -> chorismate + phosphate  (cytoplasm)
   Genes: 1078483.3.689_9.peg

8. chorismate mutase, EC 5.4.99.5
   chorismate -> Prephenate  (cytoplasm)
   Genes: 1078483.3.1128_10_23.peg or 1078483.3.1676_10_13.peg

9. L-arogenate:2-oxoglutarate aminotransferase, EC 2.6.1.57
   L-Arogenate + Oxaloacetate <-> L-aspartate + Prephenate  (cytoplasm)
   Genes: 1078483.3.1401_20.peg or 1078483.3.764_21.peg or 1078483.3.791_17_20.peg or 1078483.3.791_17_20.peg

10. prephenate dehydratase, EC 4.2.1.51
   H+ + Prephenate -> CO2 + H2O + keto-phenylpyruvate  (cytoplasm)
   Genes: 1078483.3.1676_10_13.peg

11. Phenylalanine Transaminase, EC 2.6.1.1, 2.6.1.42, 2.6.1.5, 2.6.1.57, 2.6.1.58, 2.6.1.9
   2-Oxoglutarate + L-phenylalanine <-> L-glutamate + keto-phenylpyruvate  (cytoplasm)
   Genes: 1078483.3.1401_20.peg or 1078483.3.764_21.peg or 1078483.3.791_17_20.peg or 1078483.3.791_17_20.peg

12. 3,4-Dihydroxy-L-phenylalanine:2-oxoglutarate aminotransferase
   2 L-dopa + 2 2-Oxoglutarate <-> 2 3-(4-hydroxyphenyl)pyruvate + 2 L-glutamate + O2  (cytoplasm)
   Genes: serC [WP_007524139.1]

Subsystem: Phenylalanine metabolism